# Phenylalanine metabolism - Pseudomonas ogarae SWRI108
KEGG pathway pza00360
Organism: Pseudomonas ogarae SWRI108 (Prokaryotes > Bacteria > other Gammaproteobacteria > Pseudomonas)
The steps and any description are KEGG's general ones. This genome's genes are matched to them by orthology.
Class: Metabolism > Amino acid metabolism

[Reactions]
  trans-3-Hydroxycinnamate => trans-2,3-Dihydroxycinnamate. trans-3-Hydroxycinnamate + Oxygen + NADH + H+ <=> trans-2,3-Dihydroxycinnamate + H2O + NAD+ (R06787, EC 1.14.13.127). Catalysed by 3-(3-hydroxy-phenyl)propionate hydroxylase: HU749_013345, HU749_019375.
  5-Carboxy-2-pentenoyl-CoA => (3S)-3-Hydroxyadipyl-CoA. 5-Carboxy-2-pentenoyl-CoA + H2O <=> (3S)-3-Hydroxyadipyl-CoA (R06942, EC 4.2.1.17). Catalysed by enoyl-CoA hydratase: HU749_015905.
  (3S)-3-Hydroxyadipyl-CoA => 3-Oxoadipyl-CoA. (3S)-3-Hydroxyadipyl-CoA + NAD+ <=> 3-Oxoadipyl-CoA + NADH + H+ (R06941, EC 1.1.1.157). Catalysed by 3-hydroxybutyryl-CoA dehydrogenase: HU749_013085.
  3-(3-Hydroxyphenyl)propanoic acid => 3-(2,3-Dihydroxyphenyl)propanoate. 3-(3-Hydroxyphenyl)propanoic acid + Oxygen + NADH + H+ <=> 3-(2,3-Dihydroxyphenyl)propanoate + H2O + NAD+ (R06786, EC 1.14.13.127). Catalysed by 3-(3-hydroxy-phenyl)propionate hydroxylase: HU749_013345, HU749_019375.
  Phenylpyruvate <=> L-Phenylalanine. L-Phenylalanine + 2-Oxoglutarate <=> Phenylpyruvate + L-Glutamate (R00694, EC 2.6.1.1, 2.6.1.57, 2.6.1.9). Catalysed by aspartate aminotransferase: HU749_008825; histidinol-phosphate aminotransferase: hisC (HU749_005620), hisC (HU749_009355); aromatic-amino-acid transaminase: HU749_020325.
  D-Phenylalanine => Phenylpyruvate. D-Phenylalanine + H2O + Quinone <=> Phenylpyruvate + Ammonia + Hydroquinone (R01374, EC 1.4.5.1). Catalysed by D-amino-acid dehydrogenase: dadA (HU749_000040), HU749_004880.
  Phenylpyruvate => 2-Hydroxyphenylacetate. Phenylpyruvate + Oxygen <=> 2-Hydroxyphenylacetate + CO2 (R01372, EC 1.13.11.27). Catalysed by 4-hydroxyphenylpyruvate dioxygenase: hppD (HU749_018260).
  Phenylacetaldehyde <=> Phenylacetic acid. Phenylacetaldehyde + NAD+ + H2O <=> Phenylacetic acid + NADH + H+ (R02536, EC 1.2.1.39). Catalysed by phenylacetaldehyde dehydrogenase: HU749_014835, HU749_016715.
  2-Phenylacetamide => Phenylacetic acid. 2-Phenylacetamide + H2O <=> Phenylacetic acid + Ammonia (R02540, EC 3.5.1.4). Catalysed by amidase: HU749_013895, HU749_016720, HU749_019530.
  L-Phenylalanine => N-Acetyl-L-phenylalanine. Acetyl-CoA + L-Phenylalanine <=> CoA + N-Acetyl-L-phenylalanine (R00693, EC 2.3.1.53). Catalysed by L-phenylalanine/L-methionine N-acetyltransferase: HU749_016360.
  L-Phenylalanine => 2-Phenylacetamide. L-Phenylalanine + Oxygen <=> 2-Phenylacetamide + CO2 (R00698, EC 1.11.1.21). Catalysed by catalase-peroxidase: katG (HU749_004655).
  Phenethylamine <=> Phenylacetaldehyde. Phenethylamine + Oxygen + H2O <=> Phenylacetaldehyde + Ammonia + Hydrogen peroxide (R02613, EC 1.4.3.4). Catalysed by monoamine oxidase: HU749_027970.
  L-Phenylalanine => L-Tyrosine. Tetrahydrobiopterin + L-Phenylalanine + Oxygen <=> Dihydrobiopterin + L-Tyrosine + H2O (R01795, EC 1.14.16.1). Catalysed by phenylalanine-4-hydroxylase: phhA (HU749_008835).

[Compounds on the reference map, across all species]
Pyruvate; Acetyl-CoA; Succinate; L-Phenylalanine; L-Tyrosine; Acetaldehyde; Succinyl-CoA; Fumarate; Phenylpyruvate; trans-Cinnamate; Benzoyl-CoA; Phenylacetyl-CoA; 2-Hydroxy-2,4-pentadienoate; Phenylacetaldehyde; 4-Hydroxyphenylacetate; 3-(2-Hydroxyphenyl)propanoate; trans-2-Hydroxycinnamate; alpha-Oxo-benzeneacetic acid; 3-Oxoadipyl-CoA; D-Phenylalanine; 2-Phenylacetamide; 2-Hydroxy-3-phenylpropenoate; N-Acetyl-L-phenylalanine; 4-Hydroxy-2-oxopentanoate; 3-(2,3-Dihydroxyphenyl)propanoate; Phenylacetylglutamine; 2-Hydroxy-6-oxonona-2,4-diene-1,9-dioate; Phenethylamine; 3-Hydroxyphenylacetate; Phenylacetylglycine; Phenyllactate; Phenylpropanoate; 2-Hydroxyphenylacetate; Phenylethyl alcohol; 2,6-Dihydroxyphenylacetate; Phenylacetic acid; 3-(3-Hydroxyphenyl)propanoic acid; cis-3-(Carboxy-ethyl)-3,5-cyclo-hexadiene-1,2-diol; trans-3-Hydroxycinnamate; cis-3-(3-Carboxyethenyl)-3,5-cyclohexadiene-1,2-diol; trans-2,3-Dihydroxycinnamate; 2-Hydroxy-6-ketononatrienedioate; 5-Carboxy-2-pentenoyl-CoA; (3S)-3-Hydroxyadipyl-CoA; Phenylglyoxylyl-CoA; 3-Oxo-5,6-dehydrosuberyl-CoA; 3-Oxo-5,6-dehydrosuberyl-CoA semialdehyde; 2-Oxepin-2(3H)-ylideneacetyl-CoA; 2-(1,2-Epoxy-1,2-dihydrophenyl)acetyl-CoA; Polyporic acid

[Related pathways]
  Glycolysis / Gluconeogenesis; Citrate cycle (TCA cycle); Tyrosine metabolism; Benzoate degradation; Phenylalanine, tyrosine and tryptophan biosynthesis; Styrene degradation
